A KEGG organism pathway
Organism: Vibrio rotiferianus (Prokaryotes > Bacteria > other Gammaproteobacteria > Vibrio)
Genes are placed on KEGG's reference pathway by orthology. The organism may not use every step.

Reactions:
- L-Tryptophan => Indole. L-Tryptophan + H2O <=> Indole + Pyruvate + Ammonia (R00673, EC 4.1.99.1). Catalysed by tryptophanase: tnaA (BSZ04_05365).
- 3-Hydroxyanthranilate => Cinnavalininate. 2 3-Hydroxyanthranilate + 4 Oxygen <=> Cinnavalininate + 2 Superoxide + 2 Hydrogen peroxide + 2 H+ (R02670, EC 1.11.1.21, 1.11.1.6). Catalysed by catalase: BSZ04_06705; catalase-peroxidase: BSZ04_17655.
- 2-Oxoadipate => Glutaryl-CoA. 2-Oxoadipate + CoA + NAD+ <=> Glutaryl-CoA + CO2 + NADH + H+ (R01933, EC 1.2.1.-). Catalysed by dihydrolipoyl dehydrogenase: BSZ04_10930; 2-oxoglutarate dehydrogenase E2 component (dihydrolipoamide succinyltransferase): BSZ04_19155.
- Crotonoyl-CoA => (S)-3-Hydroxybutanoyl-CoA. (S)-3-Hydroxybutanoyl-CoA <=> Crotonoyl-CoA + H2O (R03026, EC 4.2.1.17). Catalysed by 3-hydroxyacyl-CoA dehydrogenase / enoyl-CoA hydratase / 3-hydroxybutyryl-CoA epimerase: BSZ04_12480; 3-hydroxyacyl-CoA dehydrogenase / enoyl-CoA hydratase / 3-hydroxybutyryl-CoA epimerase / enoyl-CoA isomerase: BSZ04_23150.
- (S)-3-Hydroxybutanoyl-CoA => Acetoacetyl-CoA. (S)-3-Hydroxybutanoyl-CoA + NAD+ <=> Acetoacetyl-CoA + NADH + H+ (R01975, EC 1.1.1.35). Catalysed by 3-hydroxyacyl-CoA dehydrogenase / enoyl-CoA hydratase / 3-hydroxybutyryl-CoA epimerase: BSZ04_12480; 3-hydroxyacyl-CoA dehydrogenase / enoyl-CoA hydratase / 3-hydroxybutyryl-CoA epimerase / enoyl-CoA isomerase: BSZ04_23150.
- Acetoacetyl-CoA => Acetyl-CoA. 2 Acetyl-CoA <=> CoA + Acetoacetyl-CoA (R00238, EC 2.3.1.9). Catalysed by acetyl-CoA C-acetyltransferase: BSZ04_01155, BSZ04_01700.

The pathway described above: Tryptophan metabolism - Vibrio rotiferianus
KEGG pathway vro00380
Class: Metabolism > Amino acid metabolism
